AMP biosynthesis via de novo pathway in Dictyocaulus viviparus

Class: Purine metabolism. Proteins placed by automatic annotation (unreviewed entries).

Sub-pathway: AMP from IMP
Step 1 of 2: adenylosuccinate synthase (EC 6.3.4.4). Genes: DICVIV_09214 (A0A0D8XJI3)
  IMP + L-aspartate + GTP = N(6)-(1,2-dicarboxyethyl)-AMP + GDP + phosphate + 2 H(+) [RHEA:15753]
